L-serine biosynthesis in Aphanomyces invadans

Class: Amino-acid biosynthesis. Proteins placed by automatic annotation (unreviewed entries).

Sub-pathway: L-serine from 3-phospho-D-glycerate
Step 1 of 3: phosphoglycerate dehydrogenase (EC 1.1.1.95). Genes: DYB32_006422 (A0A418ART2)
  (2R)-3-phosphoglycerate + NAD(+) = 3-phosphooxypyruvate + NADH + H(+) [RHEA:12641]
Step 1 of 3: phosphoglycerate dehydrogenase (EC 1.1.1.95); 2-oxoglutarate reductase (EC 1.1.1.399). Genes: DYB32_003060 (A0A024UEY1)
  (2R)-3-phosphoglycerate + NAD(+) = 3-phosphooxypyruvate + NADH + H(+) [RHEA:12641]
  (R)-2-hydroxyglutarate + NAD(+) = 2-oxoglutarate + NADH + H(+) [RHEA:49612]

Not placed at a step:
Other members. Genes: DYB32_006733 (A0A3R6Y5T9)
